Ascorbate and aldarate metabolism in Lelliottia amnigena
Subsystem of Lelliottia_amnigena_S43_bc43_testmultiplegenomes (TheMEMOLab/SalmonMicrobialGenomeAtlas_SMGA), a genome-scale metabolic model of Lelliottia amnigena. It holds 5 reactions and 7 genes.
The model file names no subsystems; reactions are grouped by the subsystem or pathway that their identifiers have in BiGG, VMH, KEGG or MetaCyc, so a group may be only a fragment of its pathway.

1. D Glucarate hydro lyase, EC 4.2.1.40
   D-Glucarate => H2O + 5-Dehydro-4-deoxy-D-glucarate  (cytosol)
   Genes: Lelliottia_amnigena_S43_bc43__testmultiplegenomes.RAST.CDS.3250 or Lelliottia_amnigena_S43_bc43__testmultiplegenomes.RAST.CDS.3249

2. 5 Dehydro 4 deoxy D glucarate tartronate semialdehyde lyase, EC 4.1.2.20
   5-Dehydro-4-deoxy-D-glucarate <=> Pyruvate + 2-Hydroxy-3-oxopropanoate  (cytosol)
   Genes: Lelliottia_amnigena_S43_bc43__testmultiplegenomes.RAST.CDS.3957 or Lelliottia_amnigena_S43_bc43__testmultiplegenomes.RAST.CDS.3956

3. R03277, EC 4.1.2.20
   Pyruvate + 2-Hydroxy-3-oxopropanoate <=> 2dh3dglc  (cytosol)
   Genes: Lelliottia_amnigena_S43_bc43__testmultiplegenomes.RAST.CDS.3957 or Lelliottia_amnigena_S43_bc43__testmultiplegenomes.RAST.CDS.3956

4. galactarate hydro lyase 5 dehydro 4 deoxy D glucarate forming, EC 4.2.1.42
   D Galactarate => H2O + 5-Dehydro-4-deoxy-D-glucarate  (cytosol)
   Genes: Lelliottia_amnigena_S43_bc43__testmultiplegenomes.RAST.CDS.3960 or Lelliottia_amnigena_S43_bc43__testmultiplegenomes.RAST.CDS.3961 or Lelliottia_amnigena_S43_bc43__testmultiplegenomes.RAST.CDS.3962

5. D glucarate hydro lyase, EC 4.2.1.40
   D-Glucarate => H2O + 2dh3dglc  (cytosol)
   Genes: Lelliottia_amnigena_S43_bc43__testmultiplegenomes.RAST.CDS.3250 or Lelliottia_amnigena_S43_bc43__testmultiplegenomes.RAST.CDS.3249

Genes: Lelliottia_amnigena_S43_bc43__testmultiplegenomes.RAST.CDS.3250, Lelliottia_amnigena_S43_bc43__testmultiplegenomes.RAST.CDS.3249, Lelliottia_amnigena_S43_bc43__testmultiplegenomes.RAST.CDS.3957, Lelliottia_amnigena_S43_bc43__testmultiplegenomes.RAST.CDS.3956, Lelliottia_amnigena_S43_bc43__testmultiplegenomes.RAST.CDS.3960, Lelliottia_amnigena_S43_bc43__testmultiplegenomes.RAST.CDS.3961, Lelliottia_amnigena_S43_bc43__testmultiplegenomes.RAST.CDS.3962